# Folate biosynthesis - Corynebacterium vitaeruminis
KEGG pathway cvt00790
Organism: Corynebacterium vitaeruminis (Prokaryotes > Bacteria > Actinomycetota > Corynebacterium)
Projected from a reference pathway through KEGG orthologs, so not all of it need apply to this organism.
Class: Metabolism > Metabolism of cofactors and vitamins

[Tetrahydrofolate biosynthesis, GTP => THF (module M00126, complete in this genome)]
Step 1: GTP => Formamidopyrimidine nucleoside triphosphate. GTP + H2O <=> Formamidopyrimidine nucleoside triphosphate (R00428, EC 3.5.4.16). Catalysed by GTP cyclohydrolase IA: folE (B843_11215).
Step 2: Formamidopyrimidine nucleoside triphosphate => 2,5-Diaminopyrimidine nucleoside triphosphate. Formamidopyrimidine nucleoside triphosphate + H2O <=> 2,5-Diaminopyrimidine nucleoside triphosphate + Formate (R05046, EC 3.5.4.16). Catalysed by GTP cyclohydrolase IA: folE.
Step 3: 2,5-Diaminopyrimidine nucleoside triphosphate <=> 2,5-Diamino-6-(5'-triphosphoryl-3',4'-trihydroxy-2'-oxopentyl)-amino-4-oxopyrimidine (R05048, EC 3.5.4.16). Catalysed by GTP cyclohydrolase IA: folE.
Step 4: 2,5-Diamino-6-(5'-triphosphoryl-3',4'-trihydroxy-2'-oxopentyl)-amino-4-oxopyrimidine => 7,8-Dihydroneopterin 3'-triphosphate. 7,8-Dihydroneopterin 3'-triphosphate + H2O <=> 2,5-Diamino-6-(5'-triphosphoryl-3',4'-trihydroxy-2'-oxopentyl)-amino-4-oxopyrimidine (R04639, EC 3.5.4.16). Catalysed by GTP cyclohydrolase IA: folE.
Step 5: 7,8-Dihydroneopterin 3'-triphosphate => Dihydroneopterin phosphate. Reaction R04638. No gene is listed for this step.
Step 6: Dihydroneopterin phosphate => 7,8-Dihydroneopterin. Reaction R04621. No gene is listed for this step.
  Alternative to steps 5-6: 7,8-Dihydroneopterin 3'-triphosphate => 7,8-Dihydroneopterin. 7,8-Dihydroneopterin 3'-triphosphate + 3 H2O <=> 7,8-Dihydroneopterin + 3 Orthophosphate (R04620, EC 3.1.3.1). Catalysed by alkaline phosphatase D: B843_03790.
Step 7: 7,8-Dihydroneopterin => 6-(Hydroxymethyl)-7,8-dihydropterin. 7,8-Dihydroneopterin <=> Glycolaldehyde + 6-(Hydroxymethyl)-7,8-dihydropterin (R03504, EC 4.1.2.25). Catalysed by 7,8-dihydroneopterin aldolase/epimerase/oxygenase: B843_11205.
Step 8: 6-(Hydroxymethyl)-7,8-dihydropterin => 6-Hydroxymethyl-7,8-dihydropterin diphosphate. ATP + 6-(Hydroxymethyl)-7,8-dihydropterin <=> AMP + 6-Hydroxymethyl-7,8-dihydropterin diphosphate (R03503, EC 2.7.6.3). Catalysed by 2-amino-4-hydroxy-6-hydroxymethyldihydropteridine diphosphokinase: B843_11200.
Step 9: From the product of step 7: 6-(Hydroxymethyl)-7,8-dihydropterin => Dihydropteroate. 6-(Hydroxymethyl)-7,8-dihydropterin + 4-Aminobenzoate <=> Dihydropteroate + H2O (R03066, EC 2.5.1.15). Catalysed by dihydropteroate synthase: B843_05330, B843_11210.
Step 10: From the product of step 8: 6-Hydroxymethyl-7,8-dihydropterin diphosphate => Dihydropteroate. 6-Hydroxymethyl-7,8-dihydropterin diphosphate + 4-Aminobenzoate <=> Diphosphate + Dihydropteroate (R03067, EC 2.5.1.15). Catalysed by dihydropteroate synthase: B843_05330, B843_11210.
Step 11: Dihydropteroate => Dihydrofolate. ATP + Dihydropteroate + L-Glutamate <=> ADP + Orthophosphate + Dihydrofolate (R02237, EC 6.3.2.12, 6.3.2.17). Catalysed by dihydrofolate synthase / folylpolyglutamate synthase: B843_09920.
Step 12: Dihydrofolate <=> Tetrahydrofolate. Tetrahydrofolate + NAD+ <=> Dihydrofolate + NADH + H+ (R00936, EC 1.5.1.3). Catalysed by dihydrofolate reductase: B843_04345. Alternatively: Tetrahydrofolate + NADP+ <=> Dihydrofolate + NADPH + H+ (R00939, EC 1.5.1.3). Catalysed by dihydrofolate reductase: B843_04345.

[Further reactions]
  GTP => 2,5-Diamino-6-(5-phospho-D-ribosylamino)pyrimidin-4(3H)-one. GTP + 4 H2O <=> Formate + 2,5-Diamino-6-(5-phospho-D-ribosylamino)pyrimidin-4(3H)-one + 2 Orthophosphate (R00425, EC 3.5.4.25). Catalysed by 3,4-dihydroxy 2-butanone 4-phosphate synthase / GTP cyclohydrolase II: B843_07455.
  GTP => (8S)-3',8-Cyclo-7,8-dihydroguanosine 5'-triphosphate. GTP + S-Adenosyl-L-methionine + Reduced acceptor <=> (8S)-3',8-Cyclo-7,8-dihydroguanosine 5'-triphosphate + 5'-Deoxyadenosine + L-Methionine + Acceptor (R09394, EC 4.1.99.22). Catalysed by GTP 3',8-cyclase: moaA (B843_02365).
  (8S)-3',8-Cyclo-7,8-dihydroguanosine 5'-triphosphate => Precursor Z. (8S)-3',8-Cyclo-7,8-dihydroguanosine 5'-triphosphate + H2O <=> Precursor Z + Diphosphate (R11372, EC 4.6.1.17). Catalysed by cyclic pyranopterin monophosphate synthase: B843_02355.
  Adenylated molybdopterin => Molybdoenzyme molybdenum cofactor. Adenylated molybdopterin + Molybdate <=> Molybdoenzyme molybdenum cofactor + AMP + H2O (R09735, EC 2.10.1.1). Catalysed by molybdopterin molybdotransferase: B843_04600, B843_02360.
  7,8-Dihydroneopterin => 7,8-Dihydroxanthopterin. 7,8-Dihydroneopterin + Oxygen <=> 7,8-Dihydroxanthopterin + Formate + Glycolaldehyde (R11037, EC 1.13.11.81). Catalysed by 7,8-dihydroneopterin aldolase/epimerase/oxygenase: B843_11205.
  7,8-Dihydroneopterin <=> 7,8-Dihydromonapterin (R11073, EC 5.1.99.8). Catalysed by 7,8-dihydroneopterin aldolase/epimerase/oxygenase: B843_11205.
  Dihydrofolate <=> Folate. Dihydrofolate + NAD+ <=> Folate + NADH + H+ (R02235, EC 1.5.1.3). Catalysed by dihydrofolate reductase: B843_04345.
  Folate => Tetrahydrofolate. Tetrahydrofolate + 2 NAD+ <=> Folate + 2 NADH + 2 H+ (R00937, EC 1.5.1.3). Catalysed by dihydrofolate reductase: B843_04345.
  Tetrahydrofolate <=> THF-L-glutamate. ATP + Tetrahydrofolate + L-Glutamate <=> ADP + Orthophosphate + THF-L-glutamate (R00942, EC 6.3.2.17). Catalysed by dihydrofolate synthase / folylpolyglutamate synthase: B843_09920.
  Folate => Tetrahydrofolate. Tetrahydrofolate + 2 NADP+ <=> Folate + 2 NADPH + 2 H+ (R00940, EC 1.5.1.3). Catalysed by dihydrofolate reductase: B843_04345.
  Dihydrofolate <=> Folate. Dihydrofolate + NADP+ <=> Folate + NADPH + H+ (R02236, EC 1.5.1.3). Catalysed by dihydrofolate reductase: B843_04345.
  7,8-Dihydrobiopterin => Tetrahydrobiopterin. Tetrahydrobiopterin + NADP+ <=> 7,8-Dihydrobiopterin + NADPH + H+ (R11765, EC 1.5.1.3). Catalysed by dihydrofolate reductase: B843_04345.
  Chorismate => 4-Amino-4-deoxychorismate. Chorismate + L-Glutamine <=> 4-Amino-4-deoxychorismate + L-Glutamate (R01716, EC 2.6.1.85). Catalysed by para-aminobenzoate synthetase: B843_01220.
  4-Amino-4-deoxychorismate => 4-Aminobenzoate. 4-Amino-4-deoxychorismate <=> 4-Aminobenzoate + Pyruvate (R05553, EC 4.1.3.38). Catalysed by 4-amino-4-deoxychorismate lyase: B843_10830.
  THF-polyglutamate <=> THF-polyglutamate. ATP + THF-polyglutamate(n) + L-Glutamate <=> ADP + Orthophosphate + THF-polyglutamate(n+1) (R04241, EC 6.3.2.17). Catalysed by dihydrofolate synthase / folylpolyglutamate synthase: B843_09920.

[Modules complete in this genome]
  Tetrahydrofolate biosynthesis, GTP => THF (M00126)
